Peptide metabolism in Syntrophus aciditrophicus SB
Subsystem of AGORA2 Syntrophus aciditrophicus SB, a genome-scale metabolic model of Syntrophus aciditrophicus SB, version 2.01. It holds 18 reactions and 3 genes.

1. Hydrolysis of L-alanyl-L-aspartate (ALAASP1c), EC 3.4.11.23
   L-alanyl-L-aspartate + Water ⇌ L-alanine + L-aspartate  (cytosol)
   Genes: SYN_RS01570 or SYN_RS06865 or SYN_RS12580
   MetaNetX MNXR63966

2. Hydrolysis of L-alanyl-L-glutamine (ALAGLN1c), EC 3.4.11.23
   L-alanyl-L-glutamine + Water ⇌ L-alanine + L-glutamine  (cytosol)
   Genes: SYN_RS01570 or SYN_RS06865 or SYN_RS12580
   MetaNetX MNXR63967

3. Hydrolysis of L-alanyl-L-glutamate (ALAGLU1c), EC 3.4.11.23
   L-alanyl-L-glutamate + Water ⇌ L-alanine + L-glutamate  (cytosol)
   Genes: SYN_RS01570 or SYN_RS06865 or SYN_RS12580
   MetaNetX MNXR46338

4. Hydrolysis of L-alanylglycine (ALAGLY1c), EC 3.4.11.23
   L-alanylglycine + Water ⇌ L-alanine + Glycine  (cytosol)
   Genes: SYN_RS01570 or SYN_RS06865 or SYN_RS12580
   MetaNetX MNXR63968

5. Hydrolysis of L-alanyl-L-histidine (ALAHIS1c), EC 3.4.11.23
   L-alanyl-L-histidine + Water ⇌ L-alanine + L-histidine  (cytosol)
   Genes: SYN_RS01570 or SYN_RS06865 or SYN_RS12580
   MetaNetX MNXR63969

6. Hydrolysis of L-alanyl-L-leucine (ALALEU1c), EC 3.4.11.23
   L-alanyl-L-leucine + Water ⇌ L-alanine + L-leucine  (cytosol)
   Genes: SYN_RS01570 or SYN_RS06865 or SYN_RS12580
   MetaNetX MNXR14387

7. Hydrolysis of L-alanyl-L-threonine (ALATHR1c), EC 3.4.11.23
   L-alanyl-L-threonine + Water ⇌ L-alanine + L-threonine  (cytosol)
   Genes: SYN_RS01570 or SYN_RS06865 or SYN_RS12580
   MetaNetX MNXR80879

8. Hydrolysis of L-methionyl-L-alanine (METALA1c), EC 3.4.11.23
   Water + L-methionyl-L-alanine ⇌ L-alanine + L-methionine  (cytosol)
   Genes: SYN_RS01570 or SYN_RS06865 or SYN_RS12580
   MetaNetX MNXR80876

9. Hydrolysis of Glycyl-L-methionine (GLYMET1c), EC 3.4.11.23
   Glycyl-L-methionine + Water ⇌ Glycine + L-methionine  (cytosol)
   Genes: SYN_RS01570 or SYN_RS06865 or SYN_RS12580
   MetaNetX MNXR63965

10. Hydrolysis of Glycyl-L-asparagine (GLYASN1c), EC 3.4.11.23
   Glycyl-L-asparagine + Water ⇌ L-asparagine + Glycine  (cytosol)
   Genes: SYN_RS01570 or SYN_RS06865 or SYN_RS12580
   MetaNetX MNXR63971

11. Hydrolysis of Glycyl-L-aspartate (GLYASP1c), EC 3.4.11.23
   Glycyl-L-aspartate + Water ⇌ L-aspartate + Glycine  (cytosol)
   Genes: SYN_RS01570 or SYN_RS06865 or SYN_RS12580
   MetaNetX MNXR63975

12. Hydrolysis of Glycyl-L-glutamine (GLYGLN1c), EC 3.4.11.23
   Glycyl-L-glutamine + Water ⇌ L-glutamine + Glycine  (cytosol)
   Genes: SYN_RS01570 or SYN_RS06865 or SYN_RS12580
   MetaNetX MNXR63972

13. Hydrolysis of Glycyl-L-glutamate (GLYGLU1c), EC 3.4.11.23
   Glycyl-L-glutamate + Water ⇌ L-glutamate + Glycine  (cytosol)
   Genes: SYN_RS01570 or SYN_RS06865 or SYN_RS12580
   MetaNetX MNXR63973

14. Hydrolysis of Glycylleucine (GLYLEUHYDROc), EC 3.4.11.2
   Glycylleucine + Water ⇌ Glycine + L-leucine  (cytosol)
   Genes: SYN_RS01570 or SYN_RS06865 or SYN_RS12580
   MetaNetX MNXR100349

15. Hydrolysis of Glycylphenylalanine (GLYPHEHYc), EC 3.4.11.2
   Glycylphenylalanine + Water ⇌ Glycine + L-phenylalanine  (cytosol)
   Genes: SYN_RS01570 or SYN_RS06865 or SYN_RS12580
   MetaNetX MNXR100357

16. Hydrolysis of Prolylglycine (GLYPROPRO1c), EC 3.4.13.18
   Glycylproline + Water ⇌ Glycine + L-proline  (cytosol)
   Genes: SYN_RS01570 or SYN_RS06865 or SYN_RS12580
   MetaNetX MNXR100360

17. Hydrolysis of Glycyl-L-tyrosine (GLYTYR1c), EC 3.4.11.23
   Glycyl-L-tyrosine + Water ⇌ Glycine + L-tyrosine  (cytosol)
   Genes: SYN_RS01570 or SYN_RS06865 or SYN_RS12580
   MetaNetX MNXR29607

18. Gly-Cys aminopeptidase (AMPTASEGC)
   Gly-Cys + Water → L-cysteine + Glycine  (cytosol)
   Genes: SYN_RS01570 or SYN_RS06865 or SYN_RS12580
   MetaNetX MNXR29604

Genes: SYN_RS01570, SYN_RS06865, SYN_RS12580